L-isoleucine biosynthesis in Methanocella paludicola SANAE

Class: Amino-acid biosynthesis. Proteins placed by automatic annotation (unreviewed entries).

Sub-pathway: 2-oxobutanoate from pyruvate
Step 1 of 3: (R)-citramalate synthase (EC 2.3.3.21). Genes: cimA (MCP_2701, D1Z251)
  pyruvate + acetyl-CoA + H2O = (3R)-citramalate + CoA + H(+) [RHEA:19045]

Sub-pathway: L-isoleucine from 2-oxobutanoate
Step 1 of 4: acetolactate synthase (EC 2.2.1.6). Genes: ilvN (MCP_2699, D1Z249), ilvB (MCP_2700, D1Z250)
  2 pyruvate + H(+) = (2S)-2-acetolactate + CO2 [RHEA:25249]
Step 2 of 4: ketol-acid reductoisomerase (NADP(+)) (EC 1.1.1.86); ketol-acid reductoisomerase [NAD(P)(+)] (EC 1.1.1.383); ketol-acid reductoisomerase (NAD(+)) (EC 1.1.1.382). Genes: ilvC (MCP_2585, D1Z1T5)
  (2R)-2,3-dihydroxy-3-methylbutanoate + NADP(+) = (2S)-2-acetolactate + NADPH + H(+) [RHEA:22068]
  (2R,3R)-2,3-dihydroxy-3-methylpentanoate + NADP(+) = (S)-2-ethyl-2-hydroxy-3-oxobutanoate + NADPH + H(+) [RHEA:13493]
  (2R)-2,3-dihydroxy-3-methylbutanoate + NAD(+) = (2S)-2-acetolactate + NADH + H(+) [RHEA:30627]
Step 3 of 4: dihydroxy-acid dehydratase (EC 4.2.1.9). Genes: ilvD-2 (MCP_2604, D1Z1V4)
  (2R,3R)-2,3-dihydroxy-3-methylpentanoate = (S)-3-methyl-2-oxopentanoate + H2O [RHEA:27694]
  (2R)-2,3-dihydroxy-3-methylbutanoate = 3-methyl-2-oxobutanoate + H2O [RHEA:24809]
Step 4 of 4: branched-chain-amino-acid transaminase (EC 2.6.1.42). Genes: ilvE (MCP_2684, D1Z234)
  L-leucine + 2-oxoglutarate = 4-methyl-2-oxopentanoate + L-glutamate [RHEA:18321]
  L-valine + 2-oxoglutarate = 3-methyl-2-oxobutanoate + L-glutamate [RHEA:24813]
  L-isoleucine + 2-oxoglutarate = (S)-3-methyl-2-oxopentanoate + L-glutamate [RHEA:24801]
